Prostaglandin G/H synthase 2 (Ptgs2, UniProt Q05769)

Organism: Mus musculus
EC: 1.14.99.1

Function
Converts arachidonate to prostaglandin H2 (PGH2), a committed step in prostanoid synthesis. Constitutively expressed in some tissues in physiological conditions, such as the endothelium, kidney and brain, and in pathological conditions, such as in cancer. PTGS2 is responsible for production of inflammatory prostaglandins. Up-regulation of PTGS2 is also associated with increased cell adhesion, phenotypic changes, resistance to apoptosis and tumor angiogenesis. In cancer cells, PTGS2 is a key step in the production of prostaglandin E2 (PGE2), which plays important roles in modulating motility, proliferation and resistance to apoptosis.

Reactions catalysed
Prostaglandin G2 => Prostaglandin H2 + Water
Arachidonic acid + 2 Oxygen => Prostaglandin G2
Etoposide => Etoposide ortho-quinone

Regulation
Celecoxib inhibits (-) Prostaglandin G/H synthase 2
Ketoprofen inhibits (-) Prostaglandin G/H synthase 2
Ketorolac inhibits (-) Prostaglandin G/H synthase 2